Selenocysteinyl-tRNA(Sec) biosynthesis in Spiroplasma kunkelii CR2-3x

Class: Aminoacyl-tRNA biosynthesis. Proteins placed by automatic annotation (unreviewed entries).

Sub-pathway: L-seryl-tRNA(Sec) from L-serine and tRNA(Sec)
Step 1 of 1: serine--tRNA ligase (EC 6.1.1.11). Genes: sarS (SKUN_005, A0A0K2JFA7)
  tRNA(Sec) + L-serine + ATP = L-seryl-tRNA(Sec) + AMP + diphosphate + H(+) [RHEA:42580]
  tRNA(Ser) + L-serine + ATP = L-seryl-tRNA(Ser) + AMP + diphosphate + H(+) [RHEA:12292]
